Pathway: Pyrimidine metabolism - Pyrobaculum sp. WP30
KEGG pathway pyw00240
Organism: Pyrobaculum sp. WP30 (Prokaryotes > Archaea > Thermoproteota > Pyrobaculum)
Genes are placed on KEGG's reference pathway by orthology. The organism may not use every step.
Class: Metabolism > Nucleotide metabolism

## De novo pyrimidine biosynthesis, glutamine (+ PRPP) => UMP (module M00051, complete in this genome)
(1) L-Glutamine => Carbamoyl phosphate. 2 ATP + L-Glutamine + HCO3- + H2O <=> 2 ADP + Orthophosphate + L-Glutamate + Carbamoyl phosphate (R00575, EC 6.3.5.5). Catalysed by carbamoyl-phosphate synthase large subunit: PYWP30_00147; carbamoyl-phosphate synthase small subunit: PYWP30_00146.
(2) Carbamoyl phosphate => N-Carbamoyl-L-aspartate. Carbamoyl phosphate + L-Aspartate <=> Orthophosphate + N-Carbamoyl-L-aspartate (R01397, EC 2.1.3.2). Catalysed by aspartate carbamoyltransferase catalytic subunit: PYWP30_00026; aspartate carbamoyltransferase regulatory subunit: PYWP30_01691.
(3) N-Carbamoyl-L-aspartate <=> (S)-Dihydroorotate. (S)-Dihydroorotate + H2O <=> N-Carbamoyl-L-aspartate (R01993, EC 3.5.2.3). Catalysed by dihydroorotase: PYWP30_02087.
(4) (S)-Dihydroorotate <=> Orotate. (S)-Dihydroorotate + Fumarate <=> Orotate + Succinate (R01867, EC 1.3.98.1). Catalysed by dihydroorotate dehydrogenase (fumarate): PYWP30_01693.
(5) Orotate + 5-Phospho-alpha-D-ribose 1-diphosphate <=> Orotidine 5'-phosphate. Orotidine 5'-phosphate + Diphosphate <=> Orotate + 5-Phospho-alpha-D-ribose 1-diphosphate (R01870, EC 2.4.2.10). Catalysed by orotate phosphoribosyltransferase: PYWP30_01692.
(6) Orotidine 5'-phosphate => UMP. Orotidine 5'-phosphate <=> UMP + CO2 (R00965, EC 4.1.1.23). Catalysed by orotidine-5'-phosphate decarboxylase: PYWP30_00025.

## Pyrimidine ribonucleotide biosynthesis, UMP => UDP/UTP,CDP/CTP (module M00052, complete in this genome)
(1) UMP <=> UDP. ATP + UMP <=> ADP + UDP (R00158, EC 2.7.4.22). Catalysed by uridylate kinase: PYWP30_01717.
(2) UDP <=> UTP. ATP + UDP <=> ADP + UTP (R00156, EC 2.7.4.6). Catalysed by nucleoside-diphosphate kinase: PYWP30_00690.
(3) UTP => CTP. ATP + UTP + Ammonia <=> ADP + Orthophosphate + CTP (R00571, EC 6.3.4.2). Catalysed by CTP synthase: PYWP30_00975. Alternatively: ATP + UTP + L-Glutamine + H2O <=> ADP + Orthophosphate + CTP + L-Glutamate (R00573, EC 6.3.4.2). Catalysed by CTP synthase: PYWP30_00975.
(4) CTP <=> CDP. ATP + CDP <=> ADP + CTP (R00570, EC 2.7.4.6). Catalysed by nucleoside-diphosphate kinase: PYWP30_00690.

## Pyrimidine deoxyribonucleotide biosynthesis, UDP => dTTP (module M00938, partly present)
(1) UDP => dUDP. dUDP + Thioredoxin disulfide + H2O <=> Thioredoxin + UDP (R02018, EC 1.17.4.1). Catalysed by ribonucleoside-diphosphate reductase alpha chain: PYWP30_01712.
(2) dUDP <=> dUTP. ATP + dUDP <=> ADP + dUTP (R02331, EC 2.7.4.6). Catalysed by nucleoside-diphosphate kinase: PYWP30_00690.
(3) dUTP => dUMP. Reaction R02100. No gene is listed for this step.
(4) dUMP => dTMP. 5,10-Methylenetetrahydrofolate + dUMP + NADPH + H+ <=> Tetrahydrofolate + dTMP + NADP+ (R06613, EC 2.1.1.148). Catalysed by thymidylate synthase (FAD): PYWP30_00818.
(5) dTMP => dTDP. ATP + dTMP <=> ADP + dTDP (R02094, EC 2.7.4.9). Catalysed by dTMP kinase: PYWP30_00159.
(6) dTDP <=> dTTP. ATP + dTDP <=> ADP + dTTP (R02093, EC 2.7.4.6). Catalysed by nucleoside-diphosphate kinase: PYWP30_00690.

## Deoxyribonucleotide biosynthesis, ADP/GDP/CDP/UDP => dATP/dGTP/dCTP/dUTP (module M00053, partly present)
(1) ADP => dADP. dADP + Thioredoxin disulfide + H2O <=> Thioredoxin + ADP (R02017, EC 1.17.4.1). Catalysed by ribonucleoside-diphosphate reductase alpha chain: PYWP30_01712.
(2) dADP => dATP. ATP + dADP <=> ADP + dATP (R01137, EC 2.7.4.6). Catalysed by nucleoside-diphosphate kinase: PYWP30_00690.
(3) New starting compound: GDP => dGDP. dGDP + Thioredoxin disulfide + H2O <=> GDP + Thioredoxin (R02019, EC 1.17.4.1). Catalysed by ribonucleoside-diphosphate reductase alpha chain: PYWP30_01712.
(4) dGDP => dGTP. ATP + dGDP <=> ADP + dGTP (R01857, EC 2.7.4.6). Catalysed by nucleoside-diphosphate kinase: PYWP30_00690.
(5) New starting compound: CDP => dCDP. dCDP + Thioredoxin disulfide + H2O <=> Thioredoxin + CDP (R02024, EC 1.17.4.1). Catalysed by ribonucleoside-diphosphate reductase alpha chain: PYWP30_01712.
(6) dCDP <=> dCTP. ATP + dCDP <=> ADP + dCTP (R02326, EC 2.7.4.6). Catalysed by nucleoside-diphosphate kinase: PYWP30_00690.
(7) New starting compound: UDP => dUDP. Reaction R02018 (PYWP30_01712), as in step 1 of module M00938.
(8) dUDP <=> dUTP. Reaction R02331 (PYWP30_00690), as in step 2 of module M00938.

## Further reactions
  Uracil => UMP. UMP + Diphosphate <=> Uracil + 5-Phospho-alpha-D-ribose 1-diphosphate (R00966, EC 2.4.2.9). Catalysed by uracil phosphoribosyltransferase: PYWP30_00706.
  UMP => Uridine. UMP + H2O <=> Uridine + Orthophosphate (R00963, EC 3.1.3.5). Catalysed by 5'/3'-nucleotidase: PYWP30_00978, PYWP30_01949.
  Uridine <=> Uracil. Uridine + Orthophosphate <=> Uracil + alpha-D-Ribose 1-phosphate (R01876, EC 2.4.2.3). Catalysed by uridine phosphorylase: PYWP30_01747.
  dUMP => dUDP. ATP + dUMP <=> ADP + dUDP (R02098, EC 2.7.4.9). Catalysed by dTMP kinase: PYWP30_00159.
  dUMP => Deoxyuridine. dUMP + H2O <=> Deoxyuridine + Orthophosphate (R02102, EC 3.1.3.5). Catalysed by 5'/3'-nucleotidase: PYWP30_00978, PYWP30_01949.
  Deoxyuridine => dUMP. ATP + Deoxyuridine <=> ADP + dUMP (R02099, EC 2.7.1.21). Catalysed by thymidine kinase: PYWP30_01238.
  Deoxyuridine <=> Uracil. Deoxyuridine + Orthophosphate <=> Uracil + 2-Deoxy-D-ribose 1-phosphate (R02484, EC 2.4.2.3). Catalysed by uridine phosphorylase: PYWP30_01747.
  dTMP => Thymidine. dTMP + H2O <=> Thymidine + Orthophosphate (R01569, EC 3.1.3.5). Catalysed by 5'/3'-nucleotidase: PYWP30_00978, PYWP30_01949.
  Thymidine => dTMP. ATP + Thymidine <=> ADP + dTMP (R01567, EC 2.7.1.21). Catalysed by thymidine kinase: PYWP30_01238.
  CMP => Cytidine. CMP + H2O <=> Cytidine + Orthophosphate (R00511, EC 3.1.3.5). Catalysed by 5'/3'-nucleotidase: PYWP30_00978, PYWP30_01949.
  CMP <=> CDP. ATP + CMP <=> ADP + CDP (R00512, EC 2.7.4.25). Catalysed by CMP/dCMP kinase: PYWP30_01848.
  dCMP => Deoxycytidine. dCMP + H2O <=> Deoxycytidine + Orthophosphate (R01664, EC 3.1.3.5). Catalysed by 5'/3'-nucleotidase: PYWP30_00978, PYWP30_01949.
  dCMP <=> dCDP. ATP + dCMP <=> ADP + dCDP (R01665, EC 2.7.4.25). Catalysed by CMP/dCMP kinase: PYWP30_01848.
  2'-Deoxy-5-hydroxymethylcytidine-5'-diphosphate => 2'-Deoxy-5-hydroxymethylcytidine-5'-triphosphate. 2'-Deoxy-5-hydroxymethylcytidine-5'-diphosphate + ATP <=> 2'-Deoxy-5-hydroxymethylcytidine-5'-triphosphate + ADP (R00139, EC 2.7.4.6). Catalysed by nucleoside-diphosphate kinase: PYWP30_00690.
  Deoxycytidine => Deoxyuridine. Deoxycytidine + H2O <=> Deoxyuridine + Ammonia (R02485, EC 3.5.4.5). Catalysed by cytidine deaminase: PYWP30_00047.
  dCTP => dUTP. dCTP + H2O <=> dUTP + Ammonia (R02325, EC 3.5.4.13). Catalysed by dCTP deaminase: PYWP30_01372.
  Cytidine => Uridine. Cytidine + H2O <=> Uridine + Ammonia (R01878, EC 3.5.4.5). Catalysed by cytidine deaminase: PYWP30_00047.
  P1,P4-Bis(5'-uridyl) tetraphosphate => UTP. P1,P4-Bis(5'-uridyl) tetraphosphate + H2O <=> UTP + UMP (R00969, EC 3.6.1.17). Catalysed by bis(5'-nucleosidyl)-tetraphosphatase: PYWP30_01139, PYWP30_02258.
  3'-UMP => Uridine. 3'-UMP + H2O <=> Uridine + Orthophosphate (R01877, EC 3.1.3.6). Catalysed by 5'/3'-nucleotidase: PYWP30_00978, PYWP30_01949.
  3'-CMP => Cytidine. 3'-CMP + H2O <=> Cytidine + Orthophosphate (R02370, EC 3.1.3.6). Catalysed by 5'/3'-nucleotidase: PYWP30_00978, PYWP30_01949.

## Modules complete in this genome
  De novo pyrimidine biosynthesis, glutamine (+ PRPP) => UMP (M00051)
  Pyrimidine ribonucleotide biosynthesis, UMP => UDP/UTP,CDP/CTP (M00052)
